# spermatogenic failure 3

Organism: Mus musculus
Source: Rat Genome Database disease ontology annotations
Evidence codes: ISO sequence orthology

A spermatogenic failure that is characterized by autosomal dominant inheritance of nonobstructive asthenozoospermia that has material basis in heterozygous mutation in the SLC26A8 gene on chromosome 6p21.

Genes annotated directly (35):
- 4930447C04Rik (RIKEN cDNA 4930447C04 gene): ISO from ClinVar
- Ar (androgen receptor): ISO from ClinVar PMID:1316540
- Axdnd1 (axonemal dynein light chain domain containing 1): ISO from ClinVar PMID:25741868
- Brca2 (breast cancer 2, early onset): ISO from ClinVar PMID:10359546
- Ddx3y (DEAD box helicase 3, Y-linked): ISO from ClinVar PMID:25741868
- Dmc1 (DNA meiotic recombinase 1): ISO from ClinVar
- Dmrt1 (doublesex and mab-3 related transcription factor 1): ISO from ClinVar PMID:25741868
- Fbn1 (fibrillin 1): ISO from ClinVar PMID:25741868
- Foxp3 (forkhead box P3): ISO from ClinVar PMID:24258212
- Kcnq1 (potassium voltage-gated channel, subfamily Q, member 1): ISO from ClinVar PMID:10728423
- Klhl10 (kelch-like 10): ISO from ClinVar PMID:25741868
- Lmna (lamin A): ISO from ClinVar PMID:12628721
- M1ap (meiosis 1 associated protein): ISO from ClinVar PMID:25741868
- Mcmdc2 (minichromosome maintenance domain containing 2): ISO from ClinVar PMID:25741868
- Msh4 (mutS homolog 4): ISO from ClinVar PMID:25741868
- Msh6 (mutS homolog 6): ISO from ClinVar PMID:15483016
- Mybpc3 (myosin binding protein C, cardiac): ISO from ClinVar PMID:11499718
- Nr5a1 (nuclear receptor subfamily 5, group A, member 1): ISO from ClinVar PMID:25741868
- Pnldc1 (poly(A)-specific ribonuclease (PARN)-like domain containing 1): ISO from ClinVar PMID:25741868
- Rad21l (RAD21-like (S. pombe)): ISO from ClinVar PMID:25741868
- Rec8 (REC8 meiotic recombination protein): ISO from ClinVar PMID:25741868
- Rnf212 (ring finger protein 212): ISO from ClinVar PMID:25741868
- Slc26a8 (solute carrier family 26, member 8): ISO from CTD; ISO from OMIM; ISO from ClinVar PMID:25741868
- Spo11 (SPO11 initiator of meiotic double stranded breaks): ISO from ClinVar PMID:25741868
- Srsf6 (serine and arginine-rich splicing factor 6): susceptibility, ISO PMID:24661730
- Stag3 (STAG3 cohesin complex component): ISO from ClinVar PMID:25741868
- Tdrd12 (tudor domain containing 12): ISO from ClinVar PMID:25741868
- Terb2 (telomere repeat binding bouquet formation protein 2): ISO from ClinVar PMID:25741868
- Tex11 (testis expressed gene 11): ISO from ClinVar PMID:25970010
- Tex14 (testis expressed gene 14 intercellular bridge forming factor): ISO from ClinVar PMID:25741868
- Tex15 (testis expressed gene 15 meiosis and synapsis associated): ISO from ClinVar PMID:25741868
- Tnni3 (troponin I, cardiac 3): ISO from ClinVar PMID:11815426
- Trim71 (tripartite motif-containing 71): ISO from ClinVar PMID:25741868
- Zmynd15 (zinc finger, MYND-type containing 15): ISO from ClinVar PMID:25741868
- Zswim7 (zinc finger SWIM-type containing 7): ISO from ClinVar

Identifier: DOID:0070168
Synonyms: non-obstructive azoospermia; nonobstructive azoospermia; SPGF3
Parent terms: is a autosomal dominant disease; is a spermatogenic failure; is a azoospermia
